Pyridoxine 5'-phosphate biosynthesis in Flavobacterium xinjiangense

Class: Cofactor biosynthesis. Proteins placed by automatic annotation (unreviewed entries).

Sub-pathway: pyridoxine 5'-phosphate from D-erythrose 4-phosphate
Step 3 of 5: phosphoserine transaminase (EC 2.6.1.52). Genes: serC (SAMN05216269_10552, A0A1M7JR38)
  O-phospho-L-serine + 2-oxoglutarate = 3-phosphooxypyruvate + L-glutamate [RHEA:14329]
  4-(phosphooxy)-L-threonine + 2-oxoglutarate = (R)-3-hydroxy-2-oxo-4-phosphooxybutanoate + L-glutamate [RHEA:16573]
Step 5 of 5: pyridoxine 5'-phosphate synthase (EC 2.6.99.2). Genes: pdxJ (SAMN05216269_101325, A0A1M7E2Z1)
  3-amino-2-oxopropyl phosphate + 1-deoxy-D-xylulose 5-phosphate = pyridoxine 5'-phosphate + phosphate + 2 H2O + H(+) [RHEA:15265]
